MapMan bin: Coenzyme metabolism > chlorophyll metabolism > chlorophyll biosynthesis > chlorophyll synthase (CHLG)
Species: Eucalyptus grandis
Database: MapMan bin assignment (PLAZA 5.0)
Identifier: 7.13.1.5
Parent bin: Coenzyme metabolism > chlorophyll metabolism > chlorophyll biosynthesis

Genes assigned to this bin (1):
- LOC104422084 (chlorophyll synthase, chloroplastic)
